caffeine degradation III (bacteria, via demethylation) in Undaria pinnatifida
Subsystem of phaeogem Undaria pinnatifida, a genome-scale metabolic model of Undaria pinnatifida. It holds 3 reactions and 3 genes.

reaction | equation | compartment | EC | gene rule | PMID
RXN-11518: rxn07755 | 7-methylxanthine + NAD(P)H + dioxygen + H+ -> xanthine + NAD(P)+ + formaldehyde + H2O | cytosol | - | UNPIN0829CG0100 | -
RXN0-901: xanthine:NAD+ oxidoreductase | xanthine + NAD+ + H2O <-> urate + NADH + H+ | cytosol | - | (UNPIN0769CG0040) or (UNPIN0156CG0160) | -
XANTHINE-OXIDASE-RXN: Xanthine:oxygen oxidoreductase | xanthine + dioxygen + H2O -> urate + hydrogen peroxide | cytosol | - | (UNPIN0769CG0040) or (UNPIN0156CG0160) | -